One subsystem of AGORA2 Blautia hansenii VPI C7 24 DSM 20583, a genome-scale metabolic model of Blautia hansenii VPI C7 24 DSM 20583, version 2.01: 18 reactions and 12 genes.

1. 1,4-beta-D-Glucan glucohydrolase, EC 3.2.1.21
   cellobiose + H2O -> 2 D-glucose  (cytosol)
   Genes: 537007.6.peg.1003 or 537007.6.peg.173 or 537007.6.peg.2107

2. beta-glucosidase (methyl-alpha-D-glucoside), EC 3.2.1.21
   H2O + alpha-Methyl-D-glucoside <-> D-glucose + methanol  (cytosol)
   Genes: 537007.6.peg.1003 or 537007.6.peg.173 or 537007.6.peg.2107

3. beta-glucosidase, EC 3.2.1.21
   H2O + beta-Methylglucoside <-> D-glucose + methanol  (cytosol)
   Genes: 537007.6.peg.1003 or 537007.6.peg.173 or 537007.6.peg.2107

4. Maltodextrin glucosidase (dextrin), EC 3.2.1.20
   Dextrin + 5 H2O -> 6 D-glucose  (cytosol)
   Genes: 537007.6.peg.1764

5. beta-fructofuranosidase, EC 3.2.1.26
   H2O + Sucrose 6-phosphate -> D-Fructose + D-Glucose 6-phosphate  (cytosol)
   Genes: 537007.6.peg.142 or 537007.6.peg.2096 or 537007.6.peg.81

6. Isomaltose 6-alpha-D-glucanohydrolase, EC 3.2.1.10
   H2O + Isomaltose, Brachiose -> 2 D-glucose  (cytosol)
   Genes: 537007.6.peg.1764

7. Amylomaltase (maltotriose), EC 2.4.1.25
   Maltose + maltotriose -> D-glucose + Maltotetraose  (cytosol)
   Genes: 537007.6.peg.2450

8. Amylomaltase (maltotetraose), EC 2.4.1.25
   Maltose + Maltotetraose -> D-glucose + maltopentaose  (cytosol)
   Genes: 537007.6.peg.2450

9. Amylomaltase (maltopentaose), EC 2.4.1.25
   Maltose + maltopentaose -> D-glucose + Maltohexaose  (cytosol)
   Genes: 537007.6.peg.2450

10. Amylomaltase (maltohexaose), EC 2.4.1.25
   Maltose + Maltohexaose -> D-glucose + maltoheptaose  (cytosol)
   Genes: 537007.6.peg.2450

11. Maltodextrin glucosidase (maltoheptaose), EC 3.2.1.1
   H2O + maltoheptaose -> D-glucose + Maltohexaose  (cytosol)
   Genes: 537007.6.peg.1764

12. Maltodextrin glucosidase (maltohexaose), EC 3.2.1.1
   H2O + Maltohexaose -> D-glucose + maltopentaose  (cytosol)
   Genes: 537007.6.peg.1764

13. Maltodextrin glucosidase (maltopentaose), EC 3.2.1.1
   H2O + maltopentaose -> D-glucose + Maltotetraose  (cytosol)
   Genes: 537007.6.peg.1764

14. Maltodextrin glucosidase (maltotetraose), EC 3.2.1.1
   H2O + Maltotetraose -> D-glucose + maltotriose  (cytosol)
   Genes: 537007.6.peg.1764

15. Maltodextrin Glucosidase (Maltotriose), EC 3.2.1.20
   H2O + maltotriose -> D-glucose + Maltose  (cytosol)
   Genes: 537007.6.peg.1764

16. Alpha-Glucosidase, EC 3.2.1.20
   H2O + Maltose -> 2 D-glucose  (cytosol)
   Genes: 537007.6.peg.1009 or 537007.6.peg.1764

17. Glycogen phosphorylase, EC 2.4.1.1
   Glycogen + H+ + phosphate <-> D-Glucose 1-phosphate + glycogen(n-1)  (cytosol)
   Genes: 537007.6.peg.2123 or 537007.6.peg.2448

18. Glycogen synthase ADPGlc, EC 2.4.1.21
   ADP alpha-D-glucoside(2-) + glycogen(n-1) <-> ADP + Glycogen  (cytosol)
   Genes: 537007.6.peg.1107

Genes: 537007.6.peg.2450, 537007.6.peg.1003, 537007.6.peg.173, 537007.6.peg.2107, 537007.6.peg.1764, 537007.6.peg.142, 537007.6.peg.2096, 537007.6.peg.81, 537007.6.peg.2123, 537007.6.peg.2448, 537007.6.peg.1107, 537007.6.peg.1009

Subsystem: Starch and sucrose metabolism